Pathway: Nucleotide excision repair - Mycobacterium xenopi
KEGG pathway mxe03420
Organism: Mycobacterium xenopi (Prokaryotes > Bacteria > Actinomycetota > Mycobacterium)
Genes are placed on KEGG's reference pathway by orthology. The organism may not use every step.
Class: Genetic Information Processing > Replication and repair

[Genes]
  mfd (MYXE_13250): transcription-repair-coupling factor [K03723; EC 5.6.2.4]
  uvrA (MYXE_27070): UvrABC system protein A [K03701]
  uvrB (MYXE_27130): UvrABC system protein B [K03702]
  uvrC (MYXE_28990): UvrABC system protein C [K03703]
  uvrD1 (MYXE_12500): ATP-dependent DNA helicase UvrD1 [K03657; EC 5.6.2.4]
  uvrD2 (MYXE_36300): ATP-dependent DNA helicase UvrD2 [K03657; EC 5.6.2.4]
  MYXE_36360: hypothetical protein [K03657; EC 5.6.2.4]
  MYXE_40980: hypothetical protein [K03657; EC 5.6.2.4]
  polA (MYXE_27350): DNA polymerase I [K02335; EC 2.7.7.7]
  ligA (MYXE_34290): DNA ligase [K01972; EC 6.5.1.2]
  MYXE_11630: helicase [K10843; EC 5.6.2.4]
